# Lus10033872.g targets

Organism: Linum usitatissimum
Source: PlantRegMap
Method: promoter motif matches that lie in conserved elements or pass the FunTFBS conservation filter

Targets with a functional binding site (FunTFBS) (19):
Lus10002133.g, Lus10003920.g, Lus10004148.g, Lus10004981.g, Lus10007387.g, Lus10010462.g, Lus10010778.g, Lus10012050.g, Lus10013634.g, Lus10016662.g, Lus10017768.g, Lus10023836.g, Lus10028373.g, Lus10031571.g, Lus10032163.g, Lus10037469.g, Lus10038911.g, Lus10039897.g, Lus10041823.g
